MapMan bin: Nucleotide metabolism > purines > salvage pathway > hypoxanthine/guanine phosphoribosyltransferase
Species: Anthoceros agrestis
Database: MapMan bin assignment (PLAZA 5.0)
Identifier: 6.1.3.2
Parent bin: Nucleotide metabolism > purines > salvage pathway

Genes assigned to this bin (1):
- AagrBONN_evm.TU.Sc2ySwM_228.3072
